Organism: Clostridium fallax. Proteins placed by automatic annotation (unreviewed entries).

Sub-pathway: dUMP from dCTP (dUTP route)
Step 2 of 2: dUTP diphosphatase (EC 3.6.1.23). Genes: dut (SAMN05443638_10930, A0A1M4VUQ5)
  dUTP + H2O = dUMP + diphosphate + H(+) [RHEA:10248]

Pathway: dUMP biosynthesis (pyrimidine metabolism) in Clostridium fallax.
